Pathway: ABC transporters - Rickettsia bellii RML369-C
KEGG pathway rbe02010
Organism: Rickettsia bellii RML369-C (Prokaryotes > Bacteria > Alphaproteobacteria > Rickettsia)
Projected from a reference pathway through KEGG orthologs, so not all of it need apply to this organism.
Class: Environmental Information Processing > Membrane transport

The ATP-binding cassette (ABC) transporters form one of the largest known protein families, and are widespread in bacteria, archaea, and eukaryotes. They couple ATP hydrolysis to active transport of a wide variety of substrates such as ions, sugars, lipids, sterols, peptides, proteins, and drugs. The structure of a prokaryotic ABC transporter usually consists of three components; typically two integral membrane proteins each having six transmembrane segments, two peripheral proteins that bind and hydrolyze ATP, and a periplasmic (or lipoprotein) substrate-binding protein. Many of the genes for the three components form operons as in fact observed in many bacterial and archaeal genomes. On the other hand, in a typical eukaryotic ABC transporter, the membrane spanning protein and the ATP-binding protein are fused, forming a multi-domain protein with the membrane-spanning domain (MSD) and the nucleotide-binding domain (NBD).

Interactions and regulation (reference wiring, genes placed by orthology)
- Lipopolysaccharide is linked to the complex of rfbE + rfbA (relation type not given).
- Lipoprotein is linked to the complex of lolD + RBE_0200 [lolC_E_F] (relation type not given).
- Lipopolysaccharide is linked to the complex of abcT2 + RBE_0130 [lptG] + RBE_1321 [lptF] (relation type not given).
- Heme is linked to the complex of ccmA + ccmB + ccmC (relation type not given).
- Phospholipid is linked to the complex of mkl + RBE_1340 [mlaE] + RBE_1330 [mlaC] + RBE_0368 [mlaD] (relation type not given).
- Zinc cation is linked to the complex of znuC + znuB + znuA (relation type not given).
- Biotin is linked to bioY2 (relation type not given).
- Biotin is linked to bioY2 (relation type not given).

Genes
- RBE_1330: ABC-type transporter [K07323]
- RBE_0368: ABC transporter substrate binding protein [K02067]
- RBE_1340: ABC transporter permease protein [K02066]
- mkl (RBE_1341): Ribonucleotide ABC transporter ATP-binding protein [K02065]
- znuA (RBE_0164): Zinc/manganese ABC transporter substrate binding protein [K09815]
- znuB (RBE_0455): Zinc/manganese ABC transporter permease protein [K09816]
- znuC (RBE_1422): Zinc ABC transporter ATP-binding protein [K09817; EC 7.2.2.20]
- bioY2 (RBE_1203): BioY family protein [K03523]
- rfbA (RBE_0004): O-antigen export system permease protein RfbA [K09690]
- rfbE (RBE_0003): O-antigen export system ATP-binding protein RfbE [K09691; EC 7.5.2.14]
- RBE_0200: Lipoprotein releasing system, transmembrane protein [K09808]
- lolD (RBE_0199): Lipoprotein releasing system ATP-binding protein LolD [K09810; EC 7.6.2.-]
- ccmC (RBE_1273): Heme exporter protein C [K02195]
- ccmB (RBE_0826): Heme exporter protein B [K02194]
- ccmA (RBE_0089): Heme exporter protein A [K02193; EC 7.6.2.5]
- RBE_1321: Putative permeases [K07091]
- RBE_0130: Putative permeases [K11720]
- abcT2 (RBE_0777): ABC transporter ATP-binding protein [K06861; EC 7.5.2.5]
- msbA1 (RBE_0933): Multidrug resistance protein [K11085; EC 7.5.2.6]
- atm1 (RBE_1092): Multidrug resistance protein Atm1 [K24821]
- aprD (RBE_0821): Alkaline protease secretion ATP-binding protein AprD [K12536]
